MapMan bin: Vesicle trafficking > Golgi-ER retrograde trafficking > vesicle tethering > COG tethering complex > component COG2
Species: Physcomitrium patens
Database: MapMan bin assignment (PLAZA 5.0)
Identifier: 22.2.3.1.2
Parent bin: Vesicle trafficking > Golgi-ER retrograde trafficking > vesicle tethering > COG tethering complex

Genes assigned to this bin (2):
- LOC112294629 (conserved oligomeric Golgi complex subunit 2)
- LOC112291679 (conserved oligomeric Golgi complex subunit 2)
